A KEGG organism pathway
Organism: Clostridium taeniosporum (Prokaryotes > Bacteria > Clostridia > Clostridium)
Projected from a reference pathway through KEGG orthologs, so not all of it need apply to this organism.

[Reaction sequence 1]
Step 1: L-Serine => O-Acetyl-L-serine. L-Serine + Acetyl-CoA <=> O-Acetyl-L-serine + CoA (R00586, EC 2.3.1.30). Catalysed by serine O-acetyltransferase: cysE (BGI42_12110).
Step 2: O-Acetyl-L-serine + Hydrogen sulfide => L-Cysteine. O-Acetyl-L-serine + Hydrogen sulfide <=> L-Cysteine + Acetate (R00897, EC 2.5.1.47). Catalysed by cysteine synthase: BGI42_06630, cysK (BGI42_12115), BGI42_13245.

[Further reactions]
- 3'-Phosphoadenylyl sulfate => Adenylyl sulfate. 3'-Phosphoadenylyl sulfate + H2O <=> Adenylyl sulfate + Orthophosphate (R00508, EC 3.1.3.7). Catalysed by bifunctional oligoribonuclease and PAP phosphatase NrnA: BGI42_05855.

Name of this pathway: Sulfur metabolism - Clostridium taeniosporum
KEGG pathway ctae00920
Class: Metabolism > Energy metabolism

[Modules complete in this genome]
- Cysteine biosynthesis, serine => cysteine (M00021)
